Organism: Desulforhopalus singaporensis. Proteins placed by automatic annotation (unreviewed entries).

Other members. Genes: SAMN05660330_02138 (A0A1H0QYZ8)

Pathway: XMP biosynthesis via salvage pathway (purine metabolism) in Desulforhopalus singaporensis.
